Organism: Vibrio nigripulchritudo. Proteins placed by automatic annotation (unreviewed entries).

Sub-pathway: sulfite from sulfate
Step 1 of 3: sulfate adenylyltransferase (EC 2.7.7.4). Genes: cysN (VIBNI_A3135, U4KEW5), cysD (VIBNI_A3136, U4KH10)
  sulfate + ATP + H(+) = adenosine 5'-phosphosulfate + diphosphate [RHEA:18133]
Step 2 of 3: adenylyl-sulfate kinase (EC 2.7.1.25). Genes: cysC (VIBNI_A3133, U4K1L8)
  adenosine 5'-phosphosulfate + ATP = 3'-phosphoadenylyl sulfate + ADP + H(+) [RHEA:24152]
Step 3 of 3: phosphoadenylyl-sulfate reductase (thioredoxin) (EC 1.8.4.8). Genes: cysH (VIBNI_A3505, U4K9X4)
  [thioredoxin]-disulfide + sulfite + adenosine 3',5'-bisphosphate + 2 H(+) = [thioredoxin]-dithiol + 3'-phosphoadenylyl sulfate [RHEA:11724]

Sub-pathway: hydrogen sulfide from sulfite (NADPH route)
Step 1 of 1: assimilatory sulfite reductase (NADPH) (EC 1.8.1.2). Genes: VIBNI_B0047 (U4K3N4), cysI (VIBNI_A3506, U4KFH7), cysJ (VIBNI_A3507, U4KHE7)
  hydrogen sulfide + 3 NADP(+) + 3 H2O = sulfite + 3 NADPH + 4 H(+) [RHEA:13801]

Pathway: hydrogen sulfide biosynthesis (sulfur metabolism) in Vibrio nigripulchritudo.
